RNA biosynthesis > RNA polymerase III-dependent transcription > TFIIIe transcription factor complex > component RPC31
Solanum tuberosum, MapMan bin assignment (PLAZA 5.0)

Identifier: 15.4.5.3
Parent bin: RNA biosynthesis > RNA polymerase III-dependent transcription > TFIIIe transcription factor complex

Genes assigned to this bin (2):
- LOC102583740 (DNA-directed RNA polymerase III subunit RPC7-like)
- LOC102601956 (glutamic acid-rich protein-like)
